Lysosome - Rhodococcus oxybenzonivorans
KEGG pathway roz04142
Organism: Rhodococcus oxybenzonivorans (Prokaryotes > Bacteria > Actinomycetota > Rhodococcus)
Projected from a reference pathway through KEGG orthologs, so not all of it need apply to this organism.
Only part of this genome's gene assignments is listed here.
Class: Cellular Processes > Transport and catabolism

Lysosomes are membrane-delimited organelles in animal cells serving as the cell's main digestive compartment to which all sorts of macromolecules are delivered for degradation. They contain more than 40 hydrolases in an acidic environment (pH of about 5). After synthesis in the ER, lysosomal enzymes are decorated with mannose-6-phosphate residues, which are recognized by mannose-6-phosphate receptors in the trans-Golgi network. They are packaged into clathrin-coated vesicles and are transported to late endosomes. Substances for digestion are acquired by the lysosomes via a series of processes including endocytosis, phagocytosis, and autophagy.

Genes
* CBI38_03170: sulfatase-modifying factor 1 [K13444; EC 1.8.3.7]
